A KEGG organism pathway
Organism: Besnoitia besnoiti (Eukaryotes > Protists > Alveolates > Apicomplexans)
The steps and any description are KEGG's general ones. This genome's genes are matched to them by orthology.
Only part of this genome's gene assignments is listed here.

Reactions
  Choline phosphate => CDP-choline. CTP + Choline phosphate <=> Diphosphate + CDP-choline (R01890, EC 2.7.7.15). Catalysed by choline-phosphate cytidylyltransferase: BESB_077790.
  Phosphatidate => 1,2-Diacyl-sn-glycerol. Phosphatidate + H2O <=> 1,2-Diacyl-sn-glycerol + Orthophosphate (R02239, EC 3.1.3.4). Catalysed by phosphatidate phosphatase LPIN: BESB_010490.
  sn-Glycerol 3-phosphate <=> Glycerone phosphate. sn-Glycerol 3-phosphate + NAD+ <=> Glycerone phosphate + NADH + H+ (R00842, EC 1.1.1.8). Catalysed by glycerol-3-phosphate dehydrogenase (NAD+): BESB_025520.
  CDP-diacylglycerol => 1-Phosphatidyl-D-myo-inositol. CDP-diacylglycerol + myo-Inositol <=> CMP + 1-Phosphatidyl-D-myo-inositol (R01802, EC 2.7.8.11). Catalysed by CDP-diacylglycerol--inositol 3-phosphatidyltransferase: BESB_022410.

This pathway is Glycerophospholipid metabolism - Besnoitia besnoiti.
KEGG pathway bbes00564
Class: Metabolism > Lipid metabolism
